Organism: Ramlibacter montanisoli. Proteins placed by automatic annotation (unreviewed entries).

Sub-pathway: prephenate from chorismate
Step 1 of 1: chorismate mutase (EC 5.4.99.5); prephenate dehydratase (EC 4.2.1.51). Genes: pheA (HK415_11755, A0A849KHY7)
  chorismate = prephenate [RHEA:13897]
  prephenate + H(+) = 3-phenylpyruvate + CO2 + H2O [RHEA:21648]

Pathway: prephenate biosynthesis (metabolic intermediate biosynthesis) in Ramlibacter montanisoli.
